CTP biosynthesis via de novo pathway in Streptomyces lydicamycinicus

Class: Pyrimidine metabolism. Proteins placed by automatic annotation (unreviewed entries).

Sub-pathway: UDP from UMP (UMPK route)
Step 1 of 1: UMP kinase (EC 2.7.4.22). Genes: pyrH (TPA0598_01_10510, A0A0P4R211)
  UMP + ATP = UDP + ADP [RHEA:24400]

Sub-pathway: CTP from UDP
Step 2 of 2: CTP synthase (glutamine hydrolyzing) (EC 6.3.4.2). Genes: TPA0598_07_01970 (A0A0P4RBQ4)
  UTP + L-glutamine + ATP + H2O = CTP + L-glutamate + ADP + phosphate + 2 H(+) [RHEA:26426]
Step 2 of 2: CTP synthase (glutamine hydrolyzing) (EC 6.3.4.2). Genes: pyrG (TPA0598_06_04120, A0A0P4RC60)
  UTP + L-glutamine + ATP + H2O = CTP + L-glutamate + ADP + phosphate + 2 H(+) [RHEA:26426]
  UTP + NH4(+) + ATP = CTP + ADP + phosphate + 2 H(+) [RHEA:16597]
  L-glutamine + H2O = L-glutamate + NH4(+) [RHEA:15889]
